EMBL GEMs Neptunomonas qingdaonensis CGMCC 1 10971: Nucleotides
Organism: Neptunomonas qingdaonensis CGMCC 1 10971
3 reactions and 3 genes.
The model file names no subsystems; reactions are grouped by the subsystem or pathway that their identifiers have in BiGG, VMH, KEGG or MetaCyc, so a group may be only a fragment of its pathway.

reaction | equation | compartment | EC | gene rule | PMID
Adenylate kinase | CMP + CTP <-> 2 CDP | cytosol | - | WP_090728196.1 | -
Adenylate kinase | CTP + DCMP <-> CDP + DCDP | cytosol | - | WP_090728196.1 | -
Sulfate adenylyltransferase | ATP + H+ + Sulfate -> Adenosine 5'-phosphosulfate + Diphosphate | cytosol | 2.7.7.4 | WP_090728803.1 and WP_090728804.1 | -

Genes: WP_090728196.1, WP_090728803.1, WP_090728804.1